Organism: Candidatus Thioglobus NP1, genome GCF_003326015.1 (Gammaproteobacteria); 2 of 2 orthologous groups of one pathway present.

- AdhE, Succinate-semialdehyde dehydrogenase (COG1012; EC 1.2.1.16): CRN91_RS00835 (WP_114114570.1, 495 aa), CRN91_RS00865 (WP_114114576.1, 482 aa), CRN91_RS01170 (WP_114114631.1, 489 aa), CRN91_RS05105 (WP_114115363.1, 786 aa), CRN91_RS06180 (WP_114115565.1, 484 aa), CRN91_RS06860 (WP_114115692.1, 475 aa), CRN91_RS07010 (WP_114115720.1, 496 aa), CRN91_RS07675 (WP_114115846.1, 484 aa), CRN91_RS08460 (WP_114115992.1, 474 aa)
- PutA, Proline dehydrogenase (COG0506; EC 1.5.5.2): CRN91_RS00025 (WP_254424941.1, 1210 aa)

Pathway or system: Proline degradation.
